# RNA degradation - Janibacter sp. YB324
KEGG pathway jay03018
Organism: Janibacter sp. YB324 (Prokaryotes > Bacteria > Actinomycetota > Janibacter)
Projected from a reference pathway through KEGG orthologs, so not all of it need apply to this organism.
Only part of this genome's gene assignments is listed here.
Class: Genetic Information Processing > Folding, sorting and degradation

## Genes
H7A72_01425: RNA degradosome polyphosphate kinase [K00937; EC 2.7.4.1]
H7A72_10290: polyribonucleotide nucleotidyltransferase [K00962; EC 2.7.7.8]
H7A72_16450: CCA tRNA nucleotidyltransferase [K00970; EC 2.7.7.19]
eno (H7A72_12620): phosphopyruvate hydratase [K01689; EC 4.2.1.11]
H7A72_10575: ATP-dependent DNA helicase RecQ [K03654; EC 5.6.2.4]
dnaK (H7A72_14805): molecular chaperone DnaK [K04043]
groL (H7A72_01775): chaperonin GroEL [K04077; EC 5.6.1.7]
groL (H7A72_12350): chaperonin GroEL [K04077; EC 5.6.1.7]
H7A72_04515: DEAD/DEAH box helicase [K05592; EC 5.6.2.7]
H7A72_05455: ribonuclease E/G [K08300; EC 3.1.26.12]
ppk2 (H7A72_15420): polyphosphate kinase 2 [K22468; EC 2.7.4.34]
